Organism: Nitrospirillum iridis. Proteins placed by automatic annotation (unreviewed entries).

Member: aldose 1-epimerase (EC 5.1.3.3). Genes: FHS74_004232 (A0A7X0B3B2), FHS74_005241 (A0A7X0B468)
  alpha-D-glucose = beta-D-glucose [RHEA:10264]

Pathway: hexose metabolism (carbohydrate metabolism) in Nitrospirillum iridis.
